Pyridoxal 5'-phosphate salvage in Carbonactinospora thermoautotrophica

Class: Cofactor metabolism. Proteins placed by automatic annotation (unreviewed entries).

Sub-pathway: pyridoxal 5'-phosphate from pyridoxine 5'-phosphate
Step 1 of 1: pyridoxal 5'-phosphate synthase (EC 1.4.3.5). Genes: pdxH (LI90_3924, A0A132MYI9)
  pyridoxine 5'-phosphate + O2 = pyridoxal 5'-phosphate + H2O2 [RHEA:15149]
  pyridoxamine 5'-phosphate + O2 + H2O = pyridoxal 5'-phosphate + H2O2 + NH4(+) [RHEA:15817]
